One subsystem of EMBL GEMs Ruania albidiflava DSM 18029, a genome-scale metabolic model of Ruania albidiflava DSM 18029: 4 reactions and 6 genes.
The model file names no subsystems; reactions are grouped by the subsystem or pathway that their identifiers have in BiGG, VMH, KEGG or MetaCyc, so a group may be only a fragment of its pathway.

- H2O + Cellobiose -> 2 D-Glucose in the cytosol. Beta-glucosidase (EC 3.2.1.74), encoded by WP_022917839.1 or WP_022918748.1.
- H2O + Maltose 6'-phosphate -> D-Glucose 6-phosphate + D-Glucose in the cytosol. Maltose 6  phosphate glucosidase (EC 3.2.1.122), encoded by WP_022916510.1.
- H2O + Maltose -> 2 D-Glucose in the cytosol. Alpha glucosidase (EC 3.2.1.20), encoded by WP_022919288.1 or WP_027286706.1.
- Maltose + Phosphate -> D-Glucose + Beta D Glucose 1 phosphate in the cytosol. Maltose phosphorylase (EC 2.4.1.8), encoded by WP_022919543.1.

Genes: WP_022917839.1, WP_022918748.1, WP_022916510.1, WP_022919288.1, WP_027286706.1, WP_022919543.1

Subsystem: Starch and sucrose metabolism